DUMP biosynthesis in Mycolicibacterium pulveris

Class: Pyrimidine metabolism. Proteins placed by automatic annotation (unreviewed entries).

Sub-pathway: dUMP from dCTP
Step 1 of 1: dCTP deaminase (dUMP-forming) (EC 3.5.4.30). Genes: dcd (MPUL_18680, A0A7I7UHW3)
  dCTP + 2 H2O = dUMP + NH4(+) + diphosphate [RHEA:19205]

Sub-pathway: dUMP from dCTP (dUTP route)
Step 2 of 2: dUTP diphosphatase (EC 3.6.1.23). Genes: dut (MPUL_01120, A0A7I7UBW8)
  dUTP + H2O = dUMP + diphosphate + H(+) [RHEA:10248]
